Organism: Echinochloa crus-galli

Inferred computationally, by protein orthology, from the curated rice pathway; names of forms and residue numbers follow that pathway's proteins.

Steps (the source gives no order):

Reaction 1: 4,8,13-trimethylhexadeca-heptaenedial biosynthesis from lycopene
Inputs: trans-lycopene + O2
Outputs: pseudoionone + 4,8,13-trimethylhexadeca-heptaenedial
Location: plastid stroma
Where:
  trans-lycopene = lycopene

Reaction 2: 4,9,13-trimethyltetradeca-2,4,6,8,10,12-hexaene-1,14-dial biosynthesis from lycopene
Inputs: trans-lycopene + O2
Outputs: pseudoionone + 4,9,13-trimethyltetradeca-2,4,6,8,10,12-hexaene-1,14-dial
Location: plastid stroma

Reaction 3: 4,9-dimethyldodeca-2,4,6,8,10-pentaene-1,12-dial biosynthesis from lycopene
Inputs: trans-lycopene + O2
Outputs: pseudoionone + 4,9-dimethyldodeca-2,4,6,8,10-pentaene-1,12-dial
Location: plastid stroma
Catalysed by: Homologues of CCD1 [cytosol], carotenoid dioxygenase activity
Where:
  4,9-dimethyldodeca-2,4,6,8,10-pentaene-1,12-dial = 4,9-dimethyldodeca-2,4,6,8,10-pentaenedial
  Homologues of CCD1 = any of scaffold156.12, scaffold17.822, scaffold368.10

Genes (3): scaffold156.12, scaffold17.822, scaffold368.10

These steps make up the pathway: Lycopene catabolism
Plant Reactome R-ECG-9609352; GO: lycopene catabolic process (GO:1901176)

Part of: Secondary metabolism